# Sulfur metabolism - Sphingomonas changnyeongensis
KEGG pathway schy00920
Organism: Sphingomonas changnyeongensis (Prokaryotes > Bacteria > Alphaproteobacteria > Sphingomonas)
Projected from a reference pathway through KEGG orthologs, so not all of it need apply to this organism.
Class: Metabolism > Energy metabolism

Sulfur is an essential element for life and the metabolism of organic sulfur compounds plays an important role in the global sulfur cycle. Sulfur occurs in various oxidation states ranging from +6 in sulfate to -2 in sulfide (H2S). Sulfate reduction can occur in both an energy consuming assimilatory pathway and an energy producing dissimilatory pathway. The assimilatory pathway, which is found in a wide range of organisms, produces reduced sulfur compounds for the biosynthesis of S-containing amino acids and does not lead to direct excretion of sulfide. In the dissimilatory pathway, which is restricted to obligatory anaerobic bacterial and archaeal lineages, sulfate (or sulfur) is the terminal electron acceptor of the respiratory chain producing large quantities of inorganic sulfide. Both pathways start from the activation of sulfate by reaction with ATP to form adenylyl sulfate (APS). In the assimilatory pathway APS is converted to 3'-phosphoadenylyl sulfate (PAPS) and then reduced to sulfite, and sulfite is further reduced to sulfide by the assimilatory sulfite reductase. In the dissimilatory pathway APS is directly reduced to sulfite, and sulfite is further reduced to sulfide by the dissimilatory sulfite reductase. The capacity for oxidation of sulfur is quite widespread among bacteria and archaea, comprising phototrophs and chemolithoautotrophs. The SOX (sulfur-oxidation) system is a well-known sulfur oxidation pathway and is found in both photosynthetic and non-photosynthetic sulfur-oxidizing bacteria. Green sulfur bacteria and purple sulfur bacteria carry out anoxygenic photosynthesis with reduced sulfur compounds such as sulfide and elemental sulfur, as well as thiosulfate (in some species with the SOX system), as the electron donor for photoautotrophic growth. In some chemolithoautotrophic sulfur oxidizers (such as Thiobacillus denitrificans), it has been suggested that dissimilatory sulfur reduction enzymes operate in the reverse direction, forming a sulfur oxidation pathway from sulfite to APS and then to sulfate.

## Cysteine biosynthesis, serine => cysteine (module M00021, complete in this genome)
1. L-Serine => O-Acetyl-L-serine. L-Serine + Acetyl-CoA <=> O-Acetyl-L-serine + CoA (R00586, EC 2.3.1.30). Catalysed by serine O-acetyltransferase: GVO57_09160.
2. O-Acetyl-L-serine + Hydrogen sulfide => L-Cysteine. O-Acetyl-L-serine + Hydrogen sulfide <=> L-Cysteine + Acetate (R00897, EC 2.5.1.47). Catalysed by cysteine synthase: GVO57_00615, cysK (GVO57_12515).

## Further reactions
  Sulfate <=> Adenylyl sulfate. ATP + Sulfate <=> Diphosphate + Adenylyl sulfate (R00529, EC 2.7.7.4). Catalysed by bifunctional enzyme CysN/CysC: cysN (GVO57_12840).
  Adenylyl sulfate => 3'-Phosphoadenylyl sulfate. ATP + Adenylyl sulfate <=> ADP + 3'-Phosphoadenylyl sulfate (R00509, EC 2.7.1.25). Catalysed by bifunctional enzyme CysN/CysC: cysN.
  3'-Phosphoadenylyl sulfate => Sulfite. Thioredoxin + 3'-Phosphoadenylyl sulfate <=> Thioredoxin disulfide + Sulfite + Adenosine 3',5'-bisphosphate (R02021, EC 1.8.4.8). Catalysed by phosphoadenosine phosphosulfate reductase: GVO57_08735.
  3-(Methylthio)propanoyl-CoA => 3-(Methylthio)acryloyl-CoA. 3-(Methylthio)propanoyl-CoA + Acceptor <=> 3-(Methylthio)acryloyl-CoA + Reduced acceptor (R11130, EC 1.3.99.41). Catalysed by 3-(methylsulfanyl)propanoyl-CoA dehydrogenase: GVO57_10105, GVO57_09280.
  3'-Phosphoadenylyl sulfate => Adenylyl sulfate. 3'-Phosphoadenylyl sulfate + H2O <=> Adenylyl sulfate + Orthophosphate (R00508, EC 3.1.3.7). Catalysed by 3'(2'), 5'-bisphosphate nucleotidase: GVO57_08705.
  L-Homoserine => O-Succinyl-L-homoserine. Succinyl-CoA + L-Homoserine <=> CoA + O-Succinyl-L-homoserine (R01777, EC 2.3.1.46). Catalysed by homoserine O-acetyltransferase/O-succinyltransferase: GVO57_04370, GVO57_11325.
  Alkanesulfonate => Sulfite. Alkanesulfonate + Reduced FMN + Oxygen <=> Aldehyde + FMN + Sulfite + H2O (R07210, EC 1.14.14.5). Catalysed by FMN reductase: GVO57_08700.
  Methanesulfonic acid => Sulfite. Methanesulfonic acid + Reduced FMN + Oxygen <=> FMN + Sulfite + H2O + Formaldehyde (R10206, EC 1.14.14.34, 1.14.14.5). Catalysed by FMN reductase: GVO57_08700.

## Modules complete in this genome
  Cysteine biosynthesis, serine => cysteine (M00021)
